Chromatin organisation > nucleosome remodeling > other chromatin remodeling activities > Rad5/16-like group > chromatin remodeling factor (Ris1)
Chenopodium quinoa, MapMan bin assignment (PLAZA 5.0)

Identifier: 12.4.8.3.3
Parent bin: Chromatin organisation > nucleosome remodeling > other chromatin remodeling activities > Rad5/16-like group

Genes assigned to this bin (4):
- LOC110693565 (helicase-like transcription factor CHR28)
- LOC110702132 (helicase-like transcription factor CHR28)
- LOC110706841 (helicase-like transcription factor CHR28)
- LOC110716318 (helicase-like transcription factor CHR28)
